Peptide metabolism in Lachnospiraceae nov ERR2230057
Subsystem of AGORA2 Lachnospiraceae nov ERR2230057, a genome-scale metabolic model of Lachnospiraceae nov ERR2230057, version 2.01. It holds 18 reactions and 8 genes.
Reactions are grouped by the subsystem they have in other AGORA2 strains.

1. Hydrolysis of L-alanyl-L-aspartate (ALAASP1c), EC 3.4.11.23
   L-alanyl-L-aspartate + H2O <-> L-alanine + L-aspartate  (cytoplasm)
   Genes: ERR2230057.contigs.RAST.CDS.537 or ERR2230057.contigs.RAST.CDS.218 or ERR2230057.contigs.RAST.CDS.418 or ERR2230057.contigs.RAST.CDS.1330 or ERR2230057.contigs.RAST.CDS.2882 or ERR2230057.contigs.RAST.CDS.1530 or ERR2230057.contigs.RAST.CDS.991 or ERR2230057.contigs.RAST.CDS.3010

2. Hydrolysis of L-alanyl-L-glutamine (ALAGLN1c), EC 3.4.11.23
   L-alanyl-L-glutamine + H2O <-> L-alanine + L-glutamine  (cytoplasm)
   Genes: ERR2230057.contigs.RAST.CDS.218 or ERR2230057.contigs.RAST.CDS.537 or ERR2230057.contigs.RAST.CDS.418 or ERR2230057.contigs.RAST.CDS.1330 or ERR2230057.contigs.RAST.CDS.2882 or ERR2230057.contigs.RAST.CDS.1530 or ERR2230057.contigs.RAST.CDS.991 or ERR2230057.contigs.RAST.CDS.3010

3. Hydrolysis of L-alanyl-L-glutamate (ALAGLU1c), EC 3.4.11.23
   L-alanyl-L-glutamate + H2O <-> L-alanine + L-glutamate  (cytoplasm)
   Genes: ERR2230057.contigs.RAST.CDS.218 or ERR2230057.contigs.RAST.CDS.537 or ERR2230057.contigs.RAST.CDS.418 or ERR2230057.contigs.RAST.CDS.1330 or ERR2230057.contigs.RAST.CDS.2882 or ERR2230057.contigs.RAST.CDS.991 or ERR2230057.contigs.RAST.CDS.1530 or ERR2230057.contigs.RAST.CDS.3010

4. Hydrolysis of L-alanylglycine (ALAGLY1c), EC 3.4.11.23
   L-alanylglycine + H2O <-> L-alanine + Glycine  (cytoplasm)
   Genes: ERR2230057.contigs.RAST.CDS.218 or ERR2230057.contigs.RAST.CDS.537 or ERR2230057.contigs.RAST.CDS.418 or ERR2230057.contigs.RAST.CDS.991 or ERR2230057.contigs.RAST.CDS.1530 or ERR2230057.contigs.RAST.CDS.1330 or ERR2230057.contigs.RAST.CDS.2882 or ERR2230057.contigs.RAST.CDS.3010

5. Hydrolysis of L-alanyl-L-histidine (ALAHIS1c), EC 3.4.11.23
   L-alanyl-L-histidine + H2O <-> L-alanine + L-histidine  (cytoplasm)
   Genes: ERR2230057.contigs.RAST.CDS.218 or ERR2230057.contigs.RAST.CDS.537 or ERR2230057.contigs.RAST.CDS.418 or ERR2230057.contigs.RAST.CDS.991 or ERR2230057.contigs.RAST.CDS.1530 or ERR2230057.contigs.RAST.CDS.2882 or ERR2230057.contigs.RAST.CDS.1330 or ERR2230057.contigs.RAST.CDS.3010

6. Hydrolysis of L-alanyl-L-leucine (ALALEU1c), EC 3.4.11.23
   L-alanyl-L-leucine + H2O <-> L-alanine + L-leucine  (cytoplasm)
   Genes: ERR2230057.contigs.RAST.CDS.537 or ERR2230057.contigs.RAST.CDS.218 or ERR2230057.contigs.RAST.CDS.418 or ERR2230057.contigs.RAST.CDS.2882 or ERR2230057.contigs.RAST.CDS.1330 or ERR2230057.contigs.RAST.CDS.991 or ERR2230057.contigs.RAST.CDS.1530 or ERR2230057.contigs.RAST.CDS.3010

7. Hydrolysis of L-alanyl-L-threonine (ALATHR1c), EC 3.4.11.23
   L-alanyl-L-threonine + H2O <-> L-alanine + L-threonine  (cytoplasm)
   Genes: ERR2230057.contigs.RAST.CDS.537 or ERR2230057.contigs.RAST.CDS.218 or ERR2230057.contigs.RAST.CDS.418 or ERR2230057.contigs.RAST.CDS.1530 or ERR2230057.contigs.RAST.CDS.991 or ERR2230057.contigs.RAST.CDS.1330 or ERR2230057.contigs.RAST.CDS.2882 or ERR2230057.contigs.RAST.CDS.3010

8. Hydrolysis of L-methionyl-L-alanine (METALA1c), EC 3.4.11.23
   H2O + L-methionyl-L-alanine <-> L-alanine + L-methionine  (cytoplasm)
   Genes: ERR2230057.contigs.RAST.CDS.537 or ERR2230057.contigs.RAST.CDS.218 or ERR2230057.contigs.RAST.CDS.1530 or ERR2230057.contigs.RAST.CDS.991 or ERR2230057.contigs.RAST.CDS.2882 or ERR2230057.contigs.RAST.CDS.1330 or ERR2230057.contigs.RAST.CDS.418 or ERR2230057.contigs.RAST.CDS.3010

9. Hydrolysis of Glycyl-L-methionine (GLYMET1c), EC 3.4.11.23
   Glycyl-L-methionine + H2O <-> Glycine + L-methionine  (cytoplasm)
   Genes: ERR2230057.contigs.RAST.CDS.218 or ERR2230057.contigs.RAST.CDS.537 or ERR2230057.contigs.RAST.CDS.418 or ERR2230057.contigs.RAST.CDS.2882 or ERR2230057.contigs.RAST.CDS.1330 or ERR2230057.contigs.RAST.CDS.1530 or ERR2230057.contigs.RAST.CDS.991 or ERR2230057.contigs.RAST.CDS.3010

10. Hydrolysis of Glycyl-L-asparagine (GLYASN1c), EC 3.4.11.23
   Glycyl-L-asparagine + H2O <-> L-asparagine + Glycine  (cytoplasm)
   Genes: ERR2230057.contigs.RAST.CDS.537 or ERR2230057.contigs.RAST.CDS.218 or ERR2230057.contigs.RAST.CDS.1330 or ERR2230057.contigs.RAST.CDS.2882 or ERR2230057.contigs.RAST.CDS.991 or ERR2230057.contigs.RAST.CDS.1530 or ERR2230057.contigs.RAST.CDS.418 or ERR2230057.contigs.RAST.CDS.3010

11. Hydrolysis of Glycyl-L-aspartate (GLYASP1c), EC 3.4.11.23
   Glycyl-L-aspartate + H2O <-> L-aspartate + Glycine  (cytoplasm)
   Genes: ERR2230057.contigs.RAST.CDS.537 or ERR2230057.contigs.RAST.CDS.218 or ERR2230057.contigs.RAST.CDS.418 or ERR2230057.contigs.RAST.CDS.1330 or ERR2230057.contigs.RAST.CDS.2882 or ERR2230057.contigs.RAST.CDS.1530 or ERR2230057.contigs.RAST.CDS.991 or ERR2230057.contigs.RAST.CDS.3010

12. Hydrolysis of Glycyl-L-glutamine (GLYGLN1c), EC 3.4.11.23
   Glycyl-L-glutamine + H2O <-> L-glutamine + Glycine  (cytoplasm)
   Genes: ERR2230057.contigs.RAST.CDS.218 or ERR2230057.contigs.RAST.CDS.537 or ERR2230057.contigs.RAST.CDS.418 or ERR2230057.contigs.RAST.CDS.991 or ERR2230057.contigs.RAST.CDS.1530 or ERR2230057.contigs.RAST.CDS.2882 or ERR2230057.contigs.RAST.CDS.1330 or ERR2230057.contigs.RAST.CDS.3010

13. Hydrolysis of Glycyl-L-glutamate (GLYGLU1c), EC 3.4.11.23
   Glycyl-L-glutamate + H2O <-> L-glutamate + Glycine  (cytoplasm)
   Genes: ERR2230057.contigs.RAST.CDS.218 or ERR2230057.contigs.RAST.CDS.537 or ERR2230057.contigs.RAST.CDS.418 or ERR2230057.contigs.RAST.CDS.991 or ERR2230057.contigs.RAST.CDS.1530 or ERR2230057.contigs.RAST.CDS.2882 or ERR2230057.contigs.RAST.CDS.1330 or ERR2230057.contigs.RAST.CDS.3010

14. Hydrolysis of Glycylleucine (GLYLEUHYDROc), EC 3.4.11.2
   Glycylleucine + H2O <-> Glycine + L-leucine  (cytoplasm)
   Genes: ERR2230057.contigs.RAST.CDS.537 or ERR2230057.contigs.RAST.CDS.218 or ERR2230057.contigs.RAST.CDS.418 or ERR2230057.contigs.RAST.CDS.1330 or ERR2230057.contigs.RAST.CDS.2882 or ERR2230057.contigs.RAST.CDS.991 or ERR2230057.contigs.RAST.CDS.1530 or ERR2230057.contigs.RAST.CDS.3010

15. Hydrolysis of Glycylphenylalanine (GLYPHEHYc), EC 3.4.11.2
   Glycylphenylalanine + H2O <-> Glycine + L-phenylalanine  (cytoplasm)
   Genes: ERR2230057.contigs.RAST.CDS.218 or ERR2230057.contigs.RAST.CDS.537 or ERR2230057.contigs.RAST.CDS.2882 or ERR2230057.contigs.RAST.CDS.1330 or ERR2230057.contigs.RAST.CDS.1530 or ERR2230057.contigs.RAST.CDS.991 or ERR2230057.contigs.RAST.CDS.418 or ERR2230057.contigs.RAST.CDS.3010

16. Hydrolysis of Prolylglycine (GLYPROPRO1c), EC 3.4.13.18
   Glycylproline + H2O <-> Glycine + L-proline  (cytoplasm)
   Genes: ERR2230057.contigs.RAST.CDS.537 or ERR2230057.contigs.RAST.CDS.218 or ERR2230057.contigs.RAST.CDS.418 or ERR2230057.contigs.RAST.CDS.1330 or ERR2230057.contigs.RAST.CDS.2882 or ERR2230057.contigs.RAST.CDS.1530 or ERR2230057.contigs.RAST.CDS.991 or ERR2230057.contigs.RAST.CDS.3010

17. Hydrolysis of Glycyl-L-tyrosine (GLYTYR1c), EC 3.4.11.23
   Glycyl-L-tyrosine + H2O <-> Glycine + L-tyrosine  (cytoplasm)
   Genes: ERR2230057.contigs.RAST.CDS.537 or ERR2230057.contigs.RAST.CDS.218 or ERR2230057.contigs.RAST.CDS.1530 or ERR2230057.contigs.RAST.CDS.991 or ERR2230057.contigs.RAST.CDS.1330 or ERR2230057.contigs.RAST.CDS.2882 or ERR2230057.contigs.RAST.CDS.418 or ERR2230057.contigs.RAST.CDS.3010

18. Gly-Cys aminopeptidase (AMPTASEGC)
   Gly-Cys + H2O -> L-cysteine + Glycine  (cytoplasm)
   Genes: ERR2230057.contigs.RAST.CDS.218 or ERR2230057.contigs.RAST.CDS.537 or ERR2230057.contigs.RAST.CDS.418 or ERR2230057.contigs.RAST.CDS.1530 or ERR2230057.contigs.RAST.CDS.991 or ERR2230057.contigs.RAST.CDS.1330 or ERR2230057.contigs.RAST.CDS.2882 or ERR2230057.contigs.RAST.CDS.3010

Genes: ERR2230057.contigs.RAST.CDS.537, ERR2230057.contigs.RAST.CDS.218, ERR2230057.contigs.RAST.CDS.418, ERR2230057.contigs.RAST.CDS.1330, ERR2230057.contigs.RAST.CDS.2882, ERR2230057.contigs.RAST.CDS.1530, ERR2230057.contigs.RAST.CDS.991, ERR2230057.contigs.RAST.CDS.3010